One subsystem of KBase model GCF_000204415.1, a genome-scale metabolic model of Methanothrix soehngenii GP6: 11 reactions and 14 genes.
The model file names no subsystems; reactions are grouped by the subsystem or pathway that their identifiers have in BiGG, VMH, KEGG or MetaCyc, so a group may be only a fragment of its pathway.

1. Cob(1)alamin transport via ABC system, EC 3.6.3.33
   H2O [cytosol] + ATP [cytosol] + Cbl [extracellular space] → ADP [cytosol] + Phosphate [cytosol] + H+ [cytosol] + Cbl [cytosol]
   Genes: MCON_RS01535 and MCON_RS04085 and MCON_RS02070 and MCON_RS02900 and MCON_RS02920 and MCON_RS14190 and MCON_RS04805 and MCON_RS04095

2. nonpolar-amino-acid-transporting ATPase, EC 3.6.3.22
   H2O [cytosol] + ATP [cytosol] + L-Leucine [extracellular space] → ADP [cytosol] + Phosphate [cytosol] + H+ [cytosol] + L-Leucine [cytosol]
   Genes: MCON_RS11595

3. ATP phosphohydrolase (taurine-importing), EC 3.6.3.36, 3.A.1.17.-
   H2O [cytosol] + ATP [cytosol] + Taurine [extracellular space] → ADP [cytosol] + Phosphate [cytosol] + H+ [cytosol] + Taurine [cytosol]
   Genes: MCON_RS11990

4. spermidine transport via ABC system, EC 3.6.3.31
   H2O [cytosol] + ATP [cytosol] + Spermidine [extracellular space] → ADP [cytosol] + Phosphate [cytosol] + H+ [cytosol] + Spermidine [cytosol]
   Genes: MCON_RS01815

5. Pantothenate sodium symporter
   PAN [extracellular space] + Na+ [extracellular space] ⇌ PAN [cytosol] + Na+ [cytosol]
   Genes: MCON_RS07160

6. putrescine transport via ABC system, EC 3.6.3.31
   H2O [cytosol] + ATP [cytosol] + Putrescine [extracellular space] → ADP [cytosol] + Phosphate [cytosol] + H+ [cytosol] + Putrescine [cytosol]
   Genes: MCON_RS01815

7. formate transport in via proton symport
   Formate [extracellular space] + H+ [extracellular space] ⇌ Formate [cytosol] + H+ [cytosol]
   Genes: MCON_RS11645

8. manganese transport in via proton symport, EC 2.A.55.-.-
   Mn2+ [extracellular space] + H+ [extracellular space] → Mn2+ [cytosol] + H+ [cytosol]
   Genes: MCON_RS12040

9. nonpolar-amino-acid-transporting ATPase, EC 3.6.3.22
   H2O [cytosol] + ATP [cytosol] + L-Isoleucine [extracellular space] → ADP [cytosol] + Phosphate [cytosol] + H+ [cytosol] + L-Isoleucine [cytosol]
   Genes: MCON_RS11595

10. nonpolar-amino-acid-transporting ATPase, EC 3.6.3.22
   H2O [cytosol] + ATP [cytosol] + L-Valine [extracellular space] → ADP [cytosol] + Phosphate [cytosol] + H+ [cytosol] + L-Valine [cytosol]
   Genes: MCON_RS11595

11. D-glucose transport via PEP:Pyr PTS
   D-Glucose [extracellular space] + Phosphoenolpyruvate [cytosol] → Pyruvate [cytosol] + D-glucose-6-phosphate [cytosol]

Subsystem: Transport, Inner Membrane